(R)-mevalonate degradation in Muricoccus roseus

Class: Metabolic intermediate metabolism. Proteins placed by automatic annotation (unreviewed entries).

Sub-pathway: (S)-3-hydroxy-3-methylglutaryl-CoA from (R)-mevalonate
Step 1 of 1: hydroxymethylglutaryl-CoA reductase (EC 1.1.1.88). Genes: SAMN02745194_02200 (A0A1M6I3I1)
  (R)-mevalonate + 2 NAD(+) + CoA = (3S)-3-hydroxy-3-methylglutaryl-CoA + 2 NADH + 2 H(+) [RHEA:14833]
